D-glucarate degradation in Agrobacterium tumefaciens

Class: Carbohydrate acid metabolism. Proteins placed by automatic annotation (unreviewed entries).

Sub-pathway: 2,5-dioxopentanoate from D-glucarate
Step 2 of 2: 5-dehydro-4-deoxyglucarate dehydratase (EC 4.2.1.41). Genes: RU07_21890 (A0A0D0KMV1)
  5-dehydro-4-deoxy-D-glucarate + H(+) = 2,5-dioxopentanoate + CO2 + H2O [RHEA:24608]
